# Glyoxylate and dicarboxylate metabolism - Mesomycoplasma hyorhinis HUB-1
KEGG pathway mhr00630
Organism: Mesomycoplasma hyorhinis HUB-1 (Prokaryotes > Bacteria > Mycoplasmatota > Mesomycoplasma)
Genes are placed on KEGG's reference pathway by orthology. The organism may not use every step.
Class: Metabolism > Carbohydrate metabolism

[Reactions]
Glycine => L-Serine. 5,10-Methylenetetrahydrofolate + Glycine + H2O <=> Tetrahydrofolate + L-Serine (R00945, EC 2.1.2.1). Catalysed by glycine hydroxymethyltransferase: glyA (MHR_0158).
Glycine => Ammonia. Glycine + Tetrahydrofolate + NAD+ <=> 5,10-Methylenetetrahydrofolate + Ammonia + CO2 + NADH + H+ (R01221, EC 1.4.1.27). Catalysed by dihydrolipoyl dehydrogenase: MHR_0008, pdhD (MHR_0514).
